Reactions with no subsystem in Enterococcus faecium ERR2221216
Subsystem of AGORA2 Enterococcus faecium ERR2221216, a genome-scale metabolic model of Enterococcus faecium ERR2221216, version 2.01. It holds 6 reactions and 6 genes.

- ADP [cytosol] + 4 H+ [extracellular space] + phosphate [cytosol] => ATP [cytosol] + H2O [cytosol] + 3 H+ [cytosol]. ATP synthase (four protons for one ATP) (EC 3.6.3.14), encoded by ERR2221216.contigs.RAST.CDS.2284 and unknown gene and ERR2221216.contigs.RAST.CDS.2282 and unknown genes and ERR2221216.contigs.RAST.CDS.2286 and ERR2221216.contigs.RAST.CDS.2285 and ERR2221216.contigs.RAST.CDS.2283 and unknown gene.
- Reduced ferredoxin + NADP+ => Oxidized ferredoxin + H+ + NADPH in the cytosol. frdo (EC 1.18.1.2), no gene assigned.
- H+ + Menaquinone 8 + NADH => Menaquinol 8 + NAD+ in the cytosol. NADH dehydrogenase (menaquinone-8 & 0 protons) (EC 1.6.5.3), encoded by ERR2221216.contigs.RAST.CDS.2173.
- H+ + NADH + Ubiquinone-8 => NAD+ + Ubiquinol-8 in the cytosol. NADH dehydrogenase (ubiquinone-8 ) (EC 1.6.5.3), encoded by ERR2221216.contigs.RAST.CDS.2173.
- 2-Demethylmenaquinone 8 + H+ + NADH => 2-Demethylmenaquinol 8 + NAD+ in the cytosol. NADH dehydrogenase (demethylmenaquinone-8 & 0 protons) (EC 1.6.5.3), encoded by ERR2221216.contigs.RAST.CDS.2173.
- 0.0030965 10-Formyltetrahydrofolate + 0.0030965 2-Demethylmenaquinone 8 + 0.0030965 5-Methyltetrahydrofolate + 0.0030965 acyl carrier protein + 0.025011 Peptidoglycan polymer (n subunits) + 0.0030965 Adenosylcobalamin + 0.42793 L-alanine + 0.0030965 S-Adenosyl-L-methionine + 0.2467 L-arginine + 0.20083 L-asparagine + 0.20083 L-aspartate + 40.1102 ATP + 0.0030965 calcium(2+) + 0.0030965 Chloride + 0.010648 cardiolipin (tetraoctadecanoyl, n-C18:0) + 0.010648 cardiolipin (14-methyl-hexadecanoyl, anteiso-C17) + 0.010648 cardiolipin (15-methyl-hexadecanoyl, iso-C17) + 0.0030965 CoA + 0.0030965 Co2+ + 0.084104 CTP + 0.0030965 Cu2+ + 0.076147 L-cysteine + 0.019833 dATP + 0.012212 dCTP + 0.012212 dGTP + DNA replication + 0.019833 dTTP + 0.0030965 FAD + 0.0030965 Fe2+ + 0.0030965 Fe3+ + 0.21909 L-glutamine + 0.21909 L-glutamate + 0.50987 Glycine + 0.001806 glycerol teichoic acid (n=45), linked, unsubstituted + 0.001806 glycerol teichoic acid (n=45), linked, D-ala substituted + 0.001806 glycerol teichoic acid (n=45), linked, glucose substituted + 0.0030965 Reduced glutathione + 0.13541 GTP + 35.5403 H2O + 0.079264 L-histidine + 0.2418 L-isoleucine + 0.0030965 potassium + 0.37539 L-leucine + 0.28544 L-lysine + 0.1278 L-methionine + 0.0030965 magnesium + 0.0030965 Mn2+ + 0.0030965 Menaquinone 8 + 0.0030965 NAD+ + 0.0030965 NADP+ + 0.010648 phosphatidylethanolamine (dioctadecanoyl, n-C18:0) + 0.010648 Phosphatidylethanolamine (14-methyl-hexadecanoyl, anteiso-C17) + 0.010648 Phosphatidylethanolamine (15-methyl-hexadecanoyl, iso-C17) + 0.010648 Phosphatidylglycerol (dioctadecanoyl, n-C18:0) + 0.010648 Phosphatidylglycerol (14-methyl-hexadecanoyl, anteiso-C17) + 0.010648 Phosphatidylglycerol (15-methyl-hexadecanoyl, iso-C17) + 0.15452 L-phenylalanine + 0.0030965 Protoheme + 0.18435 L-proline + Protein biosynthesis + 0.0030965 Putrescine + 0.0030965 Pyridoxal 5-phosphate + 0.0030965 Ubiquinone-8 + 0.0030965 Riboflavin + RNA transcription + 0.17946 L-serine + 0.0030965 Siroheme + 0.0030965 sulfate + 0.0030965 Spermidine + 0.001885 minor teichoic acid (acetylgalactosamine glucose phosphate, n=30) + 0.0030965 5,6,7,8-Tetrahydrofolate + 0.0030965 Thiamine diphosphate + 0.21107 L-threonine + 0.047202 L-tryptophan + 0.12068 L-tyrosine + 0.025011 Undecaprenyl diphosphate + 0.090832 UTP + 0.35223 L-valine + 0.0030965 Zinc => 0.025011 Peptidoglycan polymer (n-1 subunits) + 40 ADP + 0.0030965 apoprotein + Produced biomass + 0.0030965 Cobinamide + 0.0030965 5,6-Dimethylbenzimidazole + 40 H+ + 39.9969 phosphate + 0.48461 Diphosphate in the cytosol. bio1, no gene assigned.